Organism: Kitasatospora atroaurantiaca. Proteins placed by automatic annotation (unreviewed entries).

Sub-pathway: spermidine from putrescine
Step 1 of 1: spermidine synthase (EC 2.5.1.16). Genes: speE (FB465_3584, A0A561ESC8)
  S-adenosyl 3-(methylsulfanyl)propylamine + putrescine = S-methyl-5'-thioadenosine + spermidine + H(+) [RHEA:12721]

Pathway: spermidine biosynthesis (amine and polyamine biosynthesis) in Kitasatospora atroaurantiaca.
